MapMan bin: RNA processing > pre-mRNA splicing > U2-type-intron-specific major spliceosome > U2 small nuclear ribonucleoprotein particle (snRNP) > pre-mRNA splicing factor (SFPS/DRT111)
Species: Cardamine hirsuta
Database: MapMan bin assignment (PLAZA 5.0)
Identifier: 16.2.1.2.8
Parent bin: RNA processing > pre-mRNA splicing > U2-type-intron-specific major spliceosome > U2 small nuclear ribonucleoprotein particle (snRNP)

Genes assigned to this bin (1):
- CARHR029890
